Pathway: Riboflavin metabolism - Ruminococcaceae bacterium CPB6
KEGG pathway rbp00740
Organism: Ruminococcaceae bacterium CPB6 (Prokaryotes > Bacteria > Clostridia > unclassified Oscillospiraceae)
The steps and any description are KEGG's general ones. This genome's genes are matched to them by orthology.
Class: Metabolism > Metabolism of cofactors and vitamins

## Riboflavin biosynthesis, plants and bacteria, GTP => riboflavin/FMN/FAD (module M00125, partly present)
1) GTP => 2,5-Diamino-6-(5-phospho-D-ribosylamino)pyrimidin-4(3H)-one. GTP + 4 H2O <=> Formate + 2,5-Diamino-6-(5-phospho-D-ribosylamino)pyrimidin-4(3H)-one + 2 Orthophosphate (R00425, EC 3.5.4.25). Catalysed by 3,4-dihydroxy 2-butanone 4-phosphate synthase / GTP cyclohydrolase II: B6259_06395.
2) 2,5-Diamino-6-(5-phospho-D-ribosylamino)pyrimidin-4(3H)-one => 5-Amino-6-(5'-phosphoribosylamino)uracil. 2,5-Diamino-6-(5-phospho-D-ribosylamino)pyrimidin-4(3H)-one + H2O <=> 5-Amino-6-(5'-phosphoribosylamino)uracil + Ammonia (R03459, EC 3.5.4.26). Catalysed by diaminohydroxyphosphoribosylaminopyrimidine deaminase / 5-amino-6-(5-phosphoribosylamino)uracil reductase: B6259_06385.
3) 5-Amino-6-(5'-phosphoribosylamino)uracil => 5-Amino-6-(5'-phospho-D-ribitylamino)uracil. 5-Amino-6-(5'-phospho-D-ribitylamino)uracil + NADP+ <=> 5-Amino-6-(5'-phosphoribosylamino)uracil + NADPH + H+ (R03458, EC 1.1.1.193). Catalysed by diaminohydroxyphosphoribosylaminopyrimidine deaminase / 5-amino-6-(5-phosphoribosylamino)uracil reductase: B6259_06385.
4) 5-Amino-6-(5'-phospho-D-ribitylamino)uracil => 5-Amino-6-(1-D-ribitylamino)uracil. Reaction R07280. No gene is listed for this step.
5) New starting compound: D-Ribulose 5-phosphate => L-3,4-Dihydroxybutan-2-one 4-phosphate. D-Ribulose 5-phosphate <=> L-3,4-Dihydroxybutan-2-one 4-phosphate + Formate (R07281, EC 4.1.99.12). Catalysed by 3,4-dihydroxy 2-butanone 4-phosphate synthase / GTP cyclohydrolase II: B6259_06395.
6) 5-Amino-6-(1-D-ribitylamino)uracil + L-3,4-Dihydroxybutan-2-one 4-phosphate => 6,7-Dimethyl-8-(D-ribityl)lumazine. 5-Amino-6-(1-D-ribitylamino)uracil + L-3,4-Dihydroxybutan-2-one 4-phosphate <=> 6,7-Dimethyl-8-(D-ribityl)lumazine + 2 H2O + Orthophosphate (R04457, EC 2.5.1.78). Catalysed by 6,7-dimethyl-8-ribityllumazine synthase: B6259_06400.
7) 6,7-Dimethyl-8-(D-ribityl)lumazine => Riboflavin. 2 6,7-Dimethyl-8-(D-ribityl)lumazine <=> Riboflavin + 5-Amino-6-(1-D-ribitylamino)uracil (R00066, EC 2.5.1.9). Catalysed by riboflavin synthase: B6259_06390.
8) Riboflavin => FMN. ATP + Riboflavin <=> ADP + FMN (R00549, EC 2.7.1.26). Catalysed by riboflavin kinase / FMN adenylyltransferase: B6259_10020.
9) FMN => FAD. ATP + FMN <=> Diphosphate + FAD (R00161, EC 2.7.7.2). Catalysed by riboflavin kinase / FMN adenylyltransferase: B6259_10020.

## Further reactions
- Dimethylallyl diphosphate => Dimethylallyl phosphate. Dimethylallyl diphosphate + H2O <=> Dimethylallyl phosphate + Orthophosphate (R12896, EC 3.6.1.-). Catalysed by ADP-ribose diphosphatase: B6259_00060.
- Prenol => Dimethylallyl phosphate. Prenol + ATP <=> Dimethylallyl phosphate + ADP (R12897, EC 2.7.1.-). Catalysed by hydroxyethylthiazole kinase: B6259_08500.
